MapMan bin: Photosynthesis > photophosphorylation > ATP synthase complex > assembly
Species: Olea europaea
Database: MapMan bin assignment (PLAZA 5.0)
Identifier: 1.1.9.3
Parent bin: Photosynthesis > photophosphorylation > ATP synthase complex
Child terms with annotated genes: Photosynthesis > photophosphorylation > ATP synthase complex > assembly > assembly factor (CGL160) (1); Photosynthesis > photophosphorylation > ATP synthase complex > assembly > assembly factor (BFA1) (1); Photosynthesis > photophosphorylation > ATP synthase complex > assembly > assembly factor (BFA3) (1)

Photosynthesis > photophosphorylation > ATP synthase complex > assembly > assembly factor (CGL160) (1):
Oeu018752.1

Photosynthesis > photophosphorylation > ATP synthase complex > assembly > assembly factor (BFA1) (1):
Oeu023718.1

Photosynthesis > photophosphorylation > ATP synthase complex > assembly > assembly factor (BFA3) (1):
- Oeu037764.1
